# Streptomycin biosynthesis - Niallia tiangongensis
KEGG pathway ntgc00521
Organism: Niallia tiangongensis (Prokaryotes > Bacteria > Bacilli > Niallia)
Derived from the reference map by orthology, which does not show that the pathway is active here.
Class: Metabolism > Biosynthesis of other secondary metabolites

dTDP-L-Rha biosynthesis, Glc-1P => dTDP-L-Rha (module M00793, complete in this genome)
1) D-Glucose 1-phosphate => dTDP-glucose. dTTP + D-Glucose 1-phosphate <=> Diphosphate + dTDP-glucose (R02328, EC 2.7.7.24). Catalysed by glucose-1-phosphate thymidylyltransferase: rfbA (AB3U99_21050).
2) dTDP-glucose => dTDP-4-oxo-6-deoxy-D-glucose. dTDP-glucose <=> dTDP-4-oxo-6-deoxy-D-glucose + H2O (R06513, EC 4.2.1.46). Catalysed by dTDP-glucose 4,6-dehydratase: rfbB (AB3U99_21035).
3) dTDP-4-oxo-6-deoxy-D-glucose <=> dTDP-4-dehydro-beta-L-rhamnose (R06514, EC 5.1.3.13). Catalysed by dTDP-4-dehydrorhamnose 3,5-epimerase: rfbC (AB3U99_21045).
4) dTDP-4-dehydro-beta-L-rhamnose => dTDP-L-rhamnose. dTDP-L-rhamnose + NADP+ <=> dTDP-4-dehydro-beta-L-rhamnose + NADPH + H+ (R02777, EC 1.1.1.133). Catalysed by dTDP-4-dehydrorhamnose reductase: rfbD (AB3U99_21040).

Further reactions
  D-Glucose 1-phosphate <=> D-Glucose 6-phosphate (R08639, EC 5.4.2.2). Catalysed by phosphoglucomutase: AB3U99_20020.
  1D-myo-Inositol 3-phosphate => myo-Inositol. 1D-myo-Inositol 3-phosphate + H2O <=> myo-Inositol + Orthophosphate (R01187, EC 3.1.3.25). Catalysed by myo-inositol-1(or 4)-monophosphatase: AB3U99_07245, AB3U99_09135.
  D-Glucose => D-Glucose 6-phosphate. ATP + D-Glucose <=> ADP + D-Glucose 6-phosphate (R00299, EC 2.7.1.2). Catalysed by glucokinase: AB3U99_15605.

Modules complete in this genome
  dTDP-L-Rha biosynthesis, Glc-1P => dTDP-L-Rha (M00793)
